Clusters of the STRING functional association network
Organism: Clostridium baratii

Flavodoxin, short chain, and Chloride channel, core: NPD11_RS05410, NPD11_RS05405, NPD11_RS05400, NPD11_RS05395, NPD11_RS05390
Mixed, incl. Sodium ion transmembrane transport, and Modified amino acid transport: AQM61383.1, AQM58843.1, proV, AQM61137.1, AQM59888.1, AQM58719.1, AQM58942.1
Mixed, incl. NMT1/THI5 like, and RNA-DNA hybrid ribonuclease activity: AQM60639.1, AQM59739.1, AQM61283.1, AQM58950.1, metN
Mixed, incl. Heavy metal-associated domain, HMA, and DNA repair: AQM59621.1, AQM59157.1, AQM61293.1, perR, AQM59947.1, AQM60550.1, AQM58785.1, AQM59070.1, AQM60524.1, AQM60160.1, AQM59394.1, AQM58698.1, AQM60180.1, AQM60217.1, AQM60424.1, AQM60473.1, AQM59891.1, AQM60864.1, AQM60465.1, AQM59391.1, AQM59189.1, AQM58961.1, AQM59270.1, AQM60570.1, cadA, AQM60457.1, AQM60898.1, AQM61213.1, AQM60691.1, AQM59827.1, AQM59566.1, ung, queG, nth, AQM59903.1, AQM59338.1, AQM60081.1, AQM59570.1, AQM60743.1, AQM59105.1, AQM59986.1, AQM59929.1, pepF, xth, NPD11_RS07055, NPD11_RS07050, nfo, NPD11_RS07040, NPD11_RS07035, NPD11_RS07030, NPD11_RS07025, NPD11_RS07020, NPD11_RS07015, NPD11_RS07010, NPD11_RS07005, nfo-2
Mixed, incl. Heavy metal-associated domain, HMA, and Response to arsenic-containing substance: AQM59621.1, AQM59157.1, AQM61293.1, perR, AQM59070.1, AQM60524.1, AQM60160.1, AQM59394.1, AQM58698.1, AQM60180.1, AQM60217.1, AQM60424.1, AQM60473.1, AQM59891.1, AQM60864.1, AQM60465.1, AQM59391.1, AQM59189.1, AQM58961.1, AQM59270.1, AQM60570.1, cadA, AQM60457.1, AQM60898.1, AQM61213.1, AQM60691.1, AQM59827.1, AQM59566.1, AQM60081.1, AQM59570.1, AQM60743.1, AQM59105.1, AQM59986.1, AQM59929.1, pepF
Mixed, incl. Heavy metal-associated domain, HMA, and Response to arsenic-containing substance: AQM59621.1, AQM60524.1, AQM60160.1, AQM59394.1, AQM58698.1, AQM60180.1, AQM60217.1, AQM60424.1, AQM60473.1, AQM60864.1, AQM60465.1, AQM59391.1, AQM59189.1, AQM59270.1, AQM60570.1, cadA, AQM60457.1, AQM60898.1, AQM61213.1, AQM60691.1, AQM59827.1, AQM59566.1
Mixed, incl. Heavy metal-associated domain, HMA, and Response to arsenic-containing substance: AQM59621.1, AQM60524.1, AQM60160.1, AQM59394.1, AQM58698.1, AQM60180.1, AQM60217.1, AQM60424.1, AQM60473.1, AQM60864.1, AQM59189.1, AQM59270.1, AQM60570.1, cadA, AQM60457.1, AQM59827.1, AQM59566.1
Heavy metal-associated domain, HMA, and Response to arsenic-containing substance: AQM59621.1, AQM59394.1, AQM58698.1, AQM60180.1, AQM59189.1, AQM59270.1, AQM60570.1, cadA, AQM60457.1, AQM59827.1, AQM59566.1
Heavy-metal-associated domain, and Metal-sensitive transcriptional repressor: AQM59394.1, AQM58698.1, AQM60180.1, cadA, AQM60457.1
Mixed, incl. ERI-1-like, DEDDh 3-5 exonuclease domain, and VanZ-like: AQM60524.1, AQM60160.1, AQM60217.1, AQM60424.1, AQM60473.1, AQM60864.1
Mixed, incl. UspA, and Phospholipase C/D: AQM60465.1, AQM59391.1, AQM60898.1, AQM61213.1, AQM60691.1
Mixed, incl. Zinc-uptake complex component A periplasmic, and Ferric-uptake regulator: AQM59157.1, AQM61293.1, perR, AQM59070.1, AQM59891.1, AQM58961.1, AQM60081.1, AQM59570.1, AQM60743.1, AQM59105.1, AQM59986.1, AQM59929.1, pepF
Mixed, incl. Zinc-uptake complex component A periplasmic, and Transporter complex: AQM59891.1, AQM58961.1, AQM60743.1, AQM59105.1, AQM59986.1, AQM59929.1, pepF
Mixed, incl. Base-excision repair, and Deoxyribonuclease activity: AQM59947.1, AQM60550.1, AQM58785.1, ung, queG, nth, AQM59903.1, AQM59338.1, xth, NPD11_RS07055, NPD11_RS07050, nfo, NPD11_RS07040, NPD11_RS07035, NPD11_RS07030, NPD11_RS07025, NPD11_RS07020, NPD11_RS07015, NPD11_RS07010, NPD11_RS07005, nfo-2
Mixed, incl. CobW/HypB/UreG, nucleotide-binding domain, and AP endonuclease 2: NPD11_RS07055, NPD11_RS07050, nfo, NPD11_RS07040, NPD11_RS07035, NPD11_RS07030, NPD11_RS07025, NPD11_RS07020, NPD11_RS07015, NPD11_RS07010, NPD11_RS07005
Mixed, incl. AP endonuclease 2, and DnaB-like helicase N terminal domain: NPD11_RS07055, NPD11_RS07050, nfo, NPD11_RS07040, NPD11_RS07035, NPD11_RS07030
CobW/HypB/UreG, nucleotide-binding domain, and Predicted permease: NPD11_RS07025, NPD11_RS07020, NPD11_RS07015, NPD11_RS07010, NPD11_RS07005
Base excision repair, and Lipid degradation: AQM59947.1, AQM60550.1, AQM58785.1, ung, queG, nth, xth, nfo-2
AI-2E family transporter, and Aminoacyl-tRNA editing domain: AQM60699.1, AQM60732.1, AQM61217.1, AQM60494.1, NPD11_RS05215
Phosphorelay signal transduction system, and ArsC family: AQM59022.1, AQM60003.1, AQM60746.1, AQM59181.1, AQM59198.1, AQM61169.1, AQM61237.1, AQM59437.1, AQM59997.1, AQM61280.1, AQM61385.1, AQM60597.1, AQM60294.1, AQM58915.1, AQM60456.1, AQM60245.1, AQM60872.1, AQM60502.1, AQM60947.1, AQM59058.1, AQM60926.1, AQM60143.1, AQM59591.1, AQM59167.1, AQM60839.1, AQM60689.1, AQM61119.1, AQM60378.1, AQM58885.1, AQM61498.1, AQM61477.1, AQM59687.1, AQM59238.1, AQM60818.1, AQM61304.1, AQM59517.1, NPD11_RS07220, NPD11_RS06980, NPD11_RS06975, NPD11_RS06970, NPD11_RS06965, NPD11_RS06960, NPD11_RS06750, NPD11_RS06745, NPD11_RS06740, NPD11_RS06725, NPD11_RS06405, NPD11_RS06400, NPD11_RS05865, NPD11_RS05860, NPD11_RS05855, lpdA, NPD11_RS09540, NPD11_RS09535
Phosphorelay signal transduction system, and ArsC family: AQM59022.1, AQM60003.1, AQM60746.1, AQM59181.1, AQM59198.1, AQM61169.1, AQM61237.1, AQM59437.1, AQM59997.1, AQM61280.1, AQM61385.1, AQM60597.1, AQM60502.1, AQM60947.1, AQM59058.1, AQM60926.1, AQM60143.1, AQM59591.1, AQM59167.1, AQM60839.1, AQM60689.1, AQM61119.1, AQM60378.1, AQM58885.1, AQM61498.1, AQM61477.1, AQM59687.1, AQM59238.1, AQM60818.1, AQM61304.1, AQM59517.1, NPD11_RS07220, NPD11_RS06980, NPD11_RS06975, NPD11_RS06970, NPD11_RS06965, NPD11_RS06960, NPD11_RS06750, NPD11_RS06745, NPD11_RS06740, NPD11_RS06725, NPD11_RS06405, NPD11_RS06400, NPD11_RS05865, NPD11_RS05860, NPD11_RS05855, lpdA, NPD11_RS09540, NPD11_RS09535
Phosphorelay signal transduction system, and ArsC family: AQM59022.1, AQM60003.1, AQM60746.1, AQM59181.1, AQM59198.1, AQM61169.1, AQM61237.1, AQM59437.1, AQM59997.1, AQM61280.1, AQM61385.1, AQM60597.1, AQM60502.1, AQM60947.1, AQM59058.1, AQM60926.1, AQM60143.1, AQM59591.1, AQM59167.1, AQM60839.1, AQM60689.1, AQM61119.1, AQM60378.1, AQM58885.1, AQM61498.1, AQM61477.1, AQM59687.1, AQM59238.1, AQM60818.1, AQM61304.1, AQM59517.1, NPD11_RS07220, NPD11_RS06750, NPD11_RS06745, NPD11_RS06740, NPD11_RS06725, NPD11_RS06405, NPD11_RS06400, NPD11_RS05865, NPD11_RS05860, NPD11_RS05855, lpdA, NPD11_RS09540, NPD11_RS09535
Phosphorelay signal transduction system: AQM59022.1, AQM60003.1, AQM60746.1, AQM59181.1, AQM61280.1, AQM61385.1, AQM60597.1, AQM60502.1, AQM60947.1, AQM59058.1, AQM60926.1, AQM60143.1, AQM59591.1, AQM59167.1, AQM60839.1, AQM60689.1, AQM61119.1, AQM60378.1, AQM58885.1, AQM61498.1, AQM61477.1, AQM59687.1, AQM59238.1, AQM60818.1, AQM61304.1, AQM59517.1, NPD11_RS07220, NPD11_RS06750, NPD11_RS06745, NPD11_RS06740, NPD11_RS06725, NPD11_RS06405, NPD11_RS06400, NPD11_RS05865, NPD11_RS05860, NPD11_RS05855, lpdA, NPD11_RS09540, NPD11_RS09535
His Kinase A (phosphoacceptor) domain, and Transcriptional regulatory protein, C terminal: AQM59022.1, AQM60003.1, AQM60746.1, AQM59181.1, AQM61280.1, AQM61385.1, AQM60597.1, AQM60502.1, AQM60947.1, AQM58885.1, AQM61498.1, AQM61477.1, AQM59687.1, AQM59238.1, AQM60818.1, AQM61304.1, AQM59517.1, NPD11_RS07220, NPD11_RS06750, NPD11_RS06745, NPD11_RS06740, NPD11_RS06725, NPD11_RS06405, NPD11_RS06400, NPD11_RS05865, NPD11_RS05860, NPD11_RS05855, lpdA, NPD11_RS09540, NPD11_RS09535
His Kinase A (phosphoacceptor) domain, and Transcriptional regulatory protein, C terminal: AQM59022.1, AQM60746.1, AQM59181.1, AQM61280.1, AQM61385.1, AQM60597.1, AQM60502.1, AQM60947.1, AQM58885.1, AQM61498.1, AQM61477.1, AQM59687.1, AQM59238.1, AQM60818.1, AQM61304.1, AQM59517.1, NPD11_RS06750, NPD11_RS06745, NPD11_RS06740, NPD11_RS06725, NPD11_RS06405, NPD11_RS06400, NPD11_RS09540, NPD11_RS09535
Signal transduction histidine kinase, dimerisation/phosphoacceptor domain, and OmpR/PhoB-type DNA-binding domain: AQM59022.1, AQM60746.1, AQM59181.1, AQM61280.1, AQM61385.1, AQM60502.1, AQM60947.1, AQM61477.1, AQM59687.1, AQM59238.1, AQM60818.1, AQM61304.1, AQM59517.1, NPD11_RS06750, NPD11_RS06745, NPD11_RS06740, NPD11_RS06725, NPD11_RS09540, NPD11_RS09535
Signal transduction histidine kinase, dimerisation/phosphoacceptor domain, and CheY-like superfamily: AQM59022.1, AQM61280.1, AQM61385.1, AQM60502.1, AQM60947.1, AQM59687.1, AQM59238.1, AQM60818.1, AQM61304.1, AQM59517.1, NPD11_RS06725, NPD11_RS09535
PAS domain, and Tetratricopeptide repeat: AQM59238.1, AQM60818.1, AQM61304.1, AQM59517.1, NPD11_RS06725
Bacterial secretion system: secA, secY, secE, ftsY, ffh, secG
Vancomycin resistance, and Signal transduction histidine kinase, dimerisation/phosphoacceptor domain: AQM60746.1, AQM59181.1, AQM61477.1, NPD11_RS06750, NPD11_RS06745, NPD11_RS06740, NPD11_RS09540
HAMP (Histidine kinases, Adenylyl cyclases, Methyl binding proteins, Phosphatases) domain, and Transcriptional regulatory protein, C terminal: AQM60597.1, AQM58885.1, AQM61498.1, NPD11_RS06405, NPD11_RS06400
Mixed, incl. Serine dehydratase alpha chain, and EamA domain: AQM59167.1, AQM60839.1, AQM60689.1, AQM61119.1, AQM60378.1
Mixed, incl. ArsC family, and Uncharacterized protein conserved in bacteria (DUF2179): AQM59198.1, AQM61169.1, AQM61237.1, AQM59437.1, AQM59997.1
Mixed, incl. ABC-2 family transporter protein, and HAMP domain: NPD11_RS06980, NPD11_RS06975, NPD11_RS06970, NPD11_RS06965, NPD11_RS06960
Mixed, incl. QueT transporter, and ABC-2 family transporter protein: AQM60294.1, AQM58915.1, AQM60456.1, AQM60245.1, AQM60872.1
Taxis, and Diguanylate cyclase: AQM60238.1, AQM59076.1, AQM60496.1, AQM60001.1, AQM61144.1, AQM60856.1, AQM59725.1, AQM59676.1, AQM61203.1, AQM58665.1, cheD, AQM61419.1, AQM61157.1, AQM59628.1, AQM59168.1, AQM59415.1, NPD11_RS08375, NPD11_RS08035, NPD11_RS06570, NPD11_RS06550
Diguanylate cyclase, and EAL domain superfamily: AQM59076.1, AQM60496.1, AQM60001.1, AQM61144.1, AQM60856.1, AQM59725.1, AQM59676.1, AQM61203.1, NPD11_RS08035, NPD11_RS06570, NPD11_RS06550
Putative diguanylate phosphodiesterase: AQM61144.1, AQM59676.1, AQM61203.1, NPD11_RS08035, NPD11_RS06550
Taxis: AQM60238.1, AQM58665.1, AQM61157.1, AQM59168.1, AQM59415.1
PmbA/TldA metallopeptidase domain 1, and Signal transduction response regulator, C-terminal effector: AQM59317.1, AQM60683.1, AQM59953.1, AQM60479.1, AQM59234.1
